Pentose and glucuronate interconversion in Mangrovibacter plantisponsor

Class: Carbohydrate metabolism. Proteins placed by automatic annotation (unreviewed entries).

Member: glucuronate isomerase (EC 5.3.1.12). Genes: uxaC (DES37_11141, A0A317PUM9)
  D-glucuronate = D-fructuronate [RHEA:13049]
  aldehydo-D-galacturonate = keto-D-tagaturonate [RHEA:27702]
Member: tagaturonate reductase (EC 1.1.1.58). Genes: uxaB (DES37_103299, A0A317Q6K9)
  D-altronate + NAD(+) = keto-D-tagaturonate + NADH + H(+) [RHEA:17813]
Member: mannonate dehydratase (EC 4.2.1.8). Genes: uxuA (DES37_105307, A0A317Q156), uxuA (DES37_102378, A0A317Q6F7)
  D-mannonate = 2-dehydro-3-deoxy-D-gluconate + H2O [RHEA:20097]
